# Predicted complex BICD2-BORCS6-CEP250-CLIP2 and others
Organism: Homo sapiens
Complex Portal accession: CPX-11888

Components:
- BICD2 (Protein bicaudal D homolog 2, UniProt Q8TD16)
- BORCS6 (BLOC-1-related complex subunit 6, UniProt Q96GS4)
- CEP250 (Centrosome-associated protein CEP250, UniProt Q9BV73)
- CLIP2 (CAP-Gly domain-containing linker protein 2, UniProt Q9UDT6)
- ODF2L (Protein BCAP, UniProt Q9ULJ1)

hu.MAP: huMAP3_10804.1
Evidence: machine learning method evidence used in automatic assertion (ECO:0008004)